One subsystem of Paraburkholderia_fungorum_MAG_04_testmultiplegenomes (TheMEMOLab/SalmonMicrobialGenomeAtlas_SMGA), a genome-scale metabolic model of Paraburkholderia fungorum: 17 reactions and 40 genes.
The model file names no subsystems; reactions are grouped by the subsystem or pathway that their identifiers have in BiGG, VMH, KEGG or MetaCyc, so a group may be only a fragment of its pathway.

reaction | equation | compartment | EC | gene rule | PMID
1 5 phospho D ribosyl ATP diphosphate phospho alpha D ribosyl transferase | ATP + 5-Phospho-alpha-D-ribose 1-diphosphate -> H+ + Diphosphate + 1-(5-Phosphoribosyl)-ATP | cytosol | 2.4.2.17 | Paraburkholderia_fungorum_MAG_04__testmultiplegenomes.RAST.CDS.2094 or Paraburkholderia_fungorum_MAG_04__testmultiplegenomes.RAST.CDS.4293 | -
Phosphoribosyl ATP pyrophosphohydrolase | H2O + 1-(5-Phosphoribosyl)-ATP -> 2 H+ + Diphosphate + 1-(5-Phosphoribosyl)-AMP | cytosol | 3.6.1.31 | Paraburkholderia_fungorum_MAG_04__testmultiplegenomes.RAST.CDS.4302 | -
1 5 phospho D ribosyl AMP 1 6 hydrolase | H2O + 1-(5-Phosphoribosyl)-AMP <-> 1-(5-Phosphoribosyl)-5-[(5-phosphoribosylamino)methylideneamino]imidazole-4-carboxamide | cytosol | 3.5.4.19 | Paraburkholderia_fungorum_MAG_04__testmultiplegenomes.RAST.CDS.4301 | -
N 5 Phospho D ribosylformimino 5 amino 1 5 phospho D ribosyl 4 imidazolecarboxamide ketol isomerase | H+ + 1-(5-Phosphoribosyl)-5-[(5-phosphoribosylamino)methylideneamino]imidazole-4-carboxamide <-> 5-[(5-phospho-1-deoxyribulos-1-ylamino)methylideneamino]-1-(5-phosphoribosyl)imidazole-4-carboxamide | cytosol | 5.3.1.16 | Paraburkholderia_fungorum_MAG_04__testmultiplegenomes.RAST.CDS.4299 | -
R04558 | L-Glutamine + 5-[(5-phospho-1-deoxyribulos-1-ylamino)methylideneamino]-1-(5-phosphoribosyl)imidazole-4-carboxamide -> 2 H+ + L-Glutamate + D-erythro-1-(Imidazol-4-yl)glycerol 3-phosphate + 5-Amino-1-(5-Phospho-D-ribosyl)imidazole-4-carboxamide | cytosol | 2.4.2.-, 4.1.3.-, 4.3.2.10 | Paraburkholderia_fungorum_MAG_04__testmultiplegenomes.RAST.CDS.4298 or Paraburkholderia_fungorum_MAG_04__testmultiplegenomes.RAST.CDS.4300 | -
D erythro 1 Imidazol 4 ylglycerol 3 phosphate hydro lyase | D-erythro-1-(Imidazol-4-yl)glycerol 3-phosphate -> H2O + 3-(Imidazol-4-yl)-2-oxopropyl phosphate | cytosol | 4.2.1.19 | Paraburkholderia_fungorum_MAG_04__testmultiplegenomes.RAST.CDS.4296 | -
5 Amino 2 oxopentanoate 2 oxoglutarate aminotransferase | 2-Oxoglutarate + L-Histidinol phosphate <-> L-Glutamate + 3-(Imidazol-4-yl)-2-oxopropyl phosphate | cytosol | 2.6.1.9 | Paraburkholderia_fungorum_MAG_04__testmultiplegenomes.RAST.CDS.4910 and (Paraburkholderia_fungorum_MAG_04__testmultiplegenomes.RAST.CDS.6318 or Paraburkholderia_fungorum_MAG_04__testmultiplegenomes.RAST.CDS.4295) | -
N Formyl L glutamate amidohydrolase | H2O + nforglu <-> L-Glutamate + Formate | cytosol | 3.5.1.68 | Paraburkholderia_fungorum_MAG_04__testmultiplegenomes.RAST.CDS.648 | -
N Formimino L glutamate formiminohydrolase | L-Glutamate + Formamide -> H2O + N-Formimidoyl-L-glutamate | cytosol | 3.5.3.8 | Paraburkholderia_fungorum_MAG_04__testmultiplegenomes.RAST.CDS.3044 | -
N Formimino L glutamate iminohydrolase | H2O + N-Formimidoyl-L-glutamate <-> Ammonium + nforglu | cytosol | 3.5.3.13 | Paraburkholderia_fungorum_MAG_04__testmultiplegenomes.RAST.CDS.649 | -
4 imidazolone 5 propanoate amidohydrolase | H2O + H+ + 4-Imidazolone-5-propanoate -> N-Formimidoyl-L-glutamate | cytosol | 3.5.2.7 | Paraburkholderia_fungorum_MAG_04__testmultiplegenomes.RAST.CDS.650 | -
4 5 Dihydro 4 oxo 5 imidazolepropanoate hydro lyase | H+ + 4-Imidazolone-5-propanoate <-> H2O + Urocanate | cytosol | 4.2.1.49 | Paraburkholderia_fungorum_MAG_04__testmultiplegenomes.RAST.CDS.652 | -
L Histidinol phosphate phosphohydrolase | H2O + L-Histidinol phosphate -> Phosphate + L-Histidinol | cytosol | 3.1.3.15 | Paraburkholderia_fungorum_MAG_04__testmultiplegenomes.RAST.CDS.1115 | -
L Histidinol NAD plus oxidoreductase | Nicotinamide adenine dinucleotide + L-Histidinol <-> H+ + Nicotinamide adenine dinucleotide - reduced + histl_L | cytosol | 1.1.1.23 | Paraburkholderia_fungorum_MAG_04__testmultiplegenomes.RAST.CDS.4294 | -
L histidinal NAD plus oxidoreductase | H2O + Nicotinamide adenine dinucleotide + histl_L -> 2 H+ + Nicotinamide adenine dinucleotide - reduced + L-Histidine | cytosol | 1.1.1.23 | Paraburkholderia_fungorum_MAG_04__testmultiplegenomes.RAST.CDS.4294 | -
L histidine ammonia lyase urocanate forming | L-Histidine -> Ammonium + Urocanate | cytosol | 4.3.1.3 | Paraburkholderia_fungorum_MAG_04__testmultiplegenomes.RAST.CDS.7117 or Paraburkholderia_fungorum_MAG_04__testmultiplegenomes.RAST.CDS.654 | -
Imidazole acetaldehyde NAD plus oxidoreductase | H2O + Nicotinamide adenine dinucleotide + Imidazole-4-acetaldehyde -> 2 H+ + Nicotinamide adenine dinucleotide - reduced + Imidazole-4-acetate | cytosol | 1.2.1.3 | Paraburkholderia_fungorum_MAG_04__testmultiplegenomes.RAST.CDS.3885 or Paraburkholderia_fungorum_MAG_04__testmultiplegenomes.RAST.CDS.6695 or Paraburkholderia_fungorum_MAG_04__testmultiplegenomes.RAST.CDS.4759 or Paraburkholderia_fungorum_MAG_04__testmultiplegenomes.RAST.CDS.8595 or Paraburkholderia_fungorum_MAG_04__testmultiplegenomes.RAST.CDS.6901 or Paraburkholderia_fungorum_MAG_04__testmultiplegenomes.RAST.CDS.4758 or Paraburkholderia_fungorum_MAG_04__testmultiplegenomes.RAST.CDS.6962 or Paraburkholderia_fungorum_MAG_04__testmultiplegenomes.RAST.CDS.8230 or Paraburkholderia_fungorum_MAG_04__testmultiplegenomes.RAST.CDS.8610 or Paraburkholderia_fungorum_MAG_04__testmultiplegenomes.RAST.CDS.5557 or Paraburkholderia_fungorum_MAG_04__testmultiplegenomes.RAST.CDS.8922 or Paraburkholderia_fungorum_MAG_04__testmultiplegenomes.RAST.CDS.2532 or Paraburkholderia_fungorum_MAG_04__testmultiplegenomes.RAST.CDS.2964 or Paraburkholderia_fungorum_MAG_04__testmultiplegenomes.RAST.CDS.5446 or Paraburkholderia_fungorum_MAG_04__testmultiplegenomes.RAST.CDS.1396 or Paraburkholderia_fungorum_MAG_04__testmultiplegenomes.RAST.CDS.6506 or Paraburkholderia_fungorum_MAG_04__testmultiplegenomes.RAST.CDS.2674 or Paraburkholderia_fungorum_MAG_04__testmultiplegenomes.RAST.CDS.6636 or Paraburkholderia_fungorum_MAG_04__testmultiplegenomes.RAST.CDS.8341 or Paraburkholderia_fungorum_MAG_04__testmultiplegenomes.RAST.CDS.9377 | -

Genes: Paraburkholderia_fungorum_MAG_04__testmultiplegenomes.RAST.CDS.648, Paraburkholderia_fungorum_MAG_04__testmultiplegenomes.RAST.CDS.2094, Paraburkholderia_fungorum_MAG_04__testmultiplegenomes.RAST.CDS.4293, Paraburkholderia_fungorum_MAG_04__testmultiplegenomes.RAST.CDS.4294, Paraburkholderia_fungorum_MAG_04__testmultiplegenomes.RAST.CDS.7117, Paraburkholderia_fungorum_MAG_04__testmultiplegenomes.RAST.CDS.654, Paraburkholderia_fungorum_MAG_04__testmultiplegenomes.RAST.CDS.3044, Paraburkholderia_fungorum_MAG_04__testmultiplegenomes.RAST.CDS.649, Paraburkholderia_fungorum_MAG_04__testmultiplegenomes.RAST.CDS.650, Paraburkholderia_fungorum_MAG_04__testmultiplegenomes.RAST.CDS.652, Paraburkholderia_fungorum_MAG_04__testmultiplegenomes.RAST.CDS.1115, Paraburkholderia_fungorum_MAG_04__testmultiplegenomes.RAST.CDS.4910, Paraburkholderia_fungorum_MAG_04__testmultiplegenomes.RAST.CDS.6318, Paraburkholderia_fungorum_MAG_04__testmultiplegenomes.RAST.CDS.4295, Paraburkholderia_fungorum_MAG_04__testmultiplegenomes.RAST.CDS.4296, Paraburkholderia_fungorum_MAG_04__testmultiplegenomes.RAST.CDS.4302, Paraburkholderia_fungorum_MAG_04__testmultiplegenomes.RAST.CDS.4301, Paraburkholderia_fungorum_MAG_04__testmultiplegenomes.RAST.CDS.3885, Paraburkholderia_fungorum_MAG_04__testmultiplegenomes.RAST.CDS.6695, Paraburkholderia_fungorum_MAG_04__testmultiplegenomes.RAST.CDS.4759, Paraburkholderia_fungorum_MAG_04__testmultiplegenomes.RAST.CDS.8595, Paraburkholderia_fungorum_MAG_04__testmultiplegenomes.RAST.CDS.6901, Paraburkholderia_fungorum_MAG_04__testmultiplegenomes.RAST.CDS.4758, Paraburkholderia_fungorum_MAG_04__testmultiplegenomes.RAST.CDS.6962, Paraburkholderia_fungorum_MAG_04__testmultiplegenomes.RAST.CDS.8230, Paraburkholderia_fungorum_MAG_04__testmultiplegenomes.RAST.CDS.8610, Paraburkholderia_fungorum_MAG_04__testmultiplegenomes.RAST.CDS.5557, Paraburkholderia_fungorum_MAG_04__testmultiplegenomes.RAST.CDS.8922, Paraburkholderia_fungorum_MAG_04__testmultiplegenomes.RAST.CDS.2532, Paraburkholderia_fungorum_MAG_04__testmultiplegenomes.RAST.CDS.2964, Paraburkholderia_fungorum_MAG_04__testmultiplegenomes.RAST.CDS.5446, Paraburkholderia_fungorum_MAG_04__testmultiplegenomes.RAST.CDS.1396, Paraburkholderia_fungorum_MAG_04__testmultiplegenomes.RAST.CDS.6506, Paraburkholderia_fungorum_MAG_04__testmultiplegenomes.RAST.CDS.2674, Paraburkholderia_fungorum_MAG_04__testmultiplegenomes.RAST.CDS.6636, Paraburkholderia_fungorum_MAG_04__testmultiplegenomes.RAST.CDS.8341, Paraburkholderia_fungorum_MAG_04__testmultiplegenomes.RAST.CDS.9377, Paraburkholderia_fungorum_MAG_04__testmultiplegenomes.RAST.CDS.4298, Paraburkholderia_fungorum_MAG_04__testmultiplegenomes.RAST.CDS.4300, Paraburkholderia_fungorum_MAG_04__testmultiplegenomes.RAST.CDS.4299

Subsystem: Histidine metabolism